EMBL GEMs Dickeya zeae Ech586: Oxidative Phosphorylation
Organism: Dickeya zeae Ech586
49 reactions and 71 genes.
The model file names no subsystems; reactions are grouped by the subsystem or pathway that their identifiers have in BiGG, VMH, KEGG or MetaCyc, so a group may be only a fragment of its pathway.

- ADP [cytosol] + Phosphate [cytosol] + 4 H+ [periplasm] → ATP [cytosol] + 3 H+ [cytosol] + H2O [cytosol]. ATP synthase (four protons for one ATP) (periplasm) (EC 3.6.3.14), encoded by (WP_004093904.1 and WP_012886747.1 and WP_012886748.1 and WP_012886749.1 and WP_012886750.1 and WP_012886751.1 and WP_012886752.1 and WP_012886753.1) or (WP_004093904.1 and WP_012886746.1 and WP_012886747.1 and WP_012886748.1 and WP_012886749.1 and WP_012886750.1 and WP_012886751.1 and WP_012886752.1 and WP_012886753.1).
- 2 H+ [cytosol] + 0.5 O2 [cytosol] + Ubiquinol-8 [cytosol] → H2O [cytosol] + Ubiquinone-8 [cytosol] + 2 H+ [extracellular space]. Cytochrome oxidase bd (ubiquinol-8: 2 protons), encoded by WP_012883913.1 and WP_012883914.1.
- 2 H+ [cytosol] + 0.5 O2 [cytosol] + Ubiquinol-8 [cytosol] → H2O [cytosol] + Ubiquinone-8 [cytosol] + 2 H+ [periplasm]. Cytochrome oxidase bd (ubiquinol-8: 2 protons) (periplasm), encoded by (WP_012883913.1 and WP_012883914.1) or (WP_012885137.1 and WP_012885138.1).
- 4 H+ [cytosol] + 0.5 O2 [cytosol] + Ubiquinol-8 [cytosol] → H2O [cytosol] + Ubiquinone-8 [cytosol] + 4 H+ [periplasm]. Cytochrome oxidase bo3 (ubiquinol-8: 4 protons) (periplasm), encoded by WP_012883752.1 and WP_012883753.1 and WP_012883754.1 and WP_012883755.1.
- Formate [cytosol] + 3 H+ [cytosol] + Ubiquinone-8 [cytosol] → CO2 [cytosol] + Ubiquinol-8 [cytosol] + 2 H+ [extracellular space]. Formate dehydrogenase (quinone-8: 2 protons) (EC 1.2.2.1), encoded by WP_012885284.1 or (WP_012885215.1 and WP_012885369.1 and WP_012885370.1) or (WP_012885368.1 and WP_012885369.1 and WP_012885370.1).
- 2 H+ [cytosol] + Ubiquinone-8 [cytosol] + Formate [periplasm] → Ubiquinol-8 [cytosol] + CO2 [periplasm] + H+ [periplasm]. Formate dehydrogenase (quinone-8) (periplasm), encoded by (WP_012885368.1 and WP_012885369.1) or (WP_012885368.1 and WP_012885370.1) or (WP_012885215.1 and WP_012885216.1 and WP_012885370.1) or (WP_012885215.1 and WP_012885369.1 and WP_012885370.1) or (WP_012885368.1 and WP_012885369.1 and WP_012885370.1).
- 2 H+ [cytosol] + Ubiquinone-8 [cytosol] + Formate [periplasm] → CO2 [cytosol] + Ubiquinol-8 [cytosol] + H+ [periplasm]. Formate dehydrogenase (quinone-8) (periplasm) (EC 1.2.2.1), encoded by (WP_012885215.1 and WP_012885369.1 and WP_012885370.1) or (WP_012885368.1 and WP_012885369.1 and WP_012885370.1).
- Glycerol 3-phosphate + Ubiquinone-8 → Dihydroxyacetone phosphate + Ubiquinol-8 in the cytosol. Glycerol-3-phosphate dehydrogenase (ubiquinone-8), encoded by WP_012886438.1 or (WP_012886454.1 and WP_012886455.1).
- 2-Demethylmenaquinone 8 + Glycerol 3-phosphate → 2-Demethylmenaquinol 8 + Dihydroxyacetone phosphate in the cytosol. Glycerol-3-phosphate dehydrogenase (demethylmenaquinone-8) (EC 1.1.99.5), encoded by WP_012886454.1 and WP_012886455.1.
- Ubiquinone-8 [cytosol] + D-Glucose [periplasm] + H2O [periplasm] → Ubiquinol-8 [cytosol] + D-Gluconate [periplasm] + H+ [periplasm]. Glucose dehydrogenase (ubiquinone-8 as acceptor) (periplasm), encoded by WP_012885000.1.
- 2 H+ [cytosol] + H2 [cytosol] + Ubiquinone-8 [cytosol] → Ubiquinol-8 [cytosol] + 2 H+ [extracellular space]. Hydrogenase (ubiquinone-8: 2 protons), encoded by WP_012885382.1 and WP_012885385.1.
- 2 H+ [cytosol] + H2 [cytosol] + Ubiquinone-8 [cytosol] → Ubiquinol-8 [cytosol] + 2 H+ [periplasm]. Hydrogenase (ubiquinone-8: 2 protons) (periplasm), encoded by (WP_012885382.1 and WP_012885385.1) or (WP_012885382.1 and WP_012885383.1 and WP_012885384.1 and WP_012885385.1).
- 2-Demethylmenaquinone 8 [cytosol] + 2 H+ [cytosol] + H2 [cytosol] → 2-Demethylmenaquinol 8 [cytosol] + 2 H+ [extracellular space]. Hydrogenase (Demethylmenaquinone-8: 2 protons) (EC 1.18.99.1), encoded by WP_012885382.1 and WP_012885385.1.
- 2-Demethylmenaquinone 8 [cytosol] + 2 H+ [cytosol] + H2 [cytosol] → 2-Demethylmenaquinol 8 [cytosol] + 2 H+ [periplasm]. Hydrogenase (Demethylmenaquinone-8: 2 protons) (periplasm) (EC 1.18.99.1), encoded by (WP_012885382.1 and WP_012885385.1) or (WP_012885382.1 and WP_012885383.1 and WP_012885384.1 and WP_012885385.1).
- L-Lactate + Ubiquinone-8 → Pyruvate + Ubiquinol-8 in the cytosol. L-Lactate dehydrogenase (ubiquinone) (EC 1.1.2.3), encoded by WP_012884437.1 and WP_012884438.1 and WP_041164884.1.
- 4 H+ [cytosol] + NADH [cytosol] + Ubiquinone-8 [cytosol] → NAD+ [cytosol] + Ubiquinol-8 [cytosol] + 3 H+ [extracellular space]. NADH dehydrogenase (ubiquinone-8 & 3 protons) (EC 1.6.5.3), encoded by WP_012769140.1 and WP_012885388.1 and WP_012885390.1 and WP_012885391.1 and WP_012885392.1 and WP_012885393.1 and WP_012885394.1 and WP_012885395.1 and WP_012885396.1 and WP_012885397.1 and WP_012885398.1 and WP_012885399.1 and WP_041164492.1.
- 4 H+ [cytosol] + NADH [cytosol] + Ubiquinone-8 [cytosol] → NAD+ [cytosol] + Ubiquinol-8 [cytosol] + 3 H+ [periplasm]. NADH dehydrogenase (ubiquinone-8 & 3 protons) (periplasm) (EC 1.6.5.3), encoded by WP_012769140.1 and WP_012885388.1 and WP_012885390.1 and WP_012885391.1 and WP_012885392.1 and WP_012885393.1 and WP_012885394.1 and WP_012885395.1 and WP_012885396.1 and WP_012885397.1 and WP_012885398.1 and WP_012885399.1 and WP_041164492.1.
- 2-Demethylmenaquinone 8 [cytosol] + 4 H+ [cytosol] + NADH [cytosol] → 2-Demethylmenaquinol 8 [cytosol] + NAD+ [cytosol] + 3 H+ [periplasm]. NADH dehydrogenase (demethylmenaquinone-8 & 3 protons) (periplasm) (EC 1.6.5.3), encoded by WP_012769140.1 and WP_012885388.1 and WP_012885390.1 and WP_012885391.1 and WP_012885392.1 and WP_012885393.1 and WP_012885394.1 and WP_012885395.1 and WP_012885396.1 and WP_012885397.1 and WP_012885398.1 and WP_012885399.1 and WP_041164492.1.
- H+ + NADH + Ubiquinone-8 → NAD+ + Ubiquinol-8 in the cytosol. NADH dehydrogenase (ubiquinone-8 ), encoded by WP_012884295.1.
- 2-Demethylmenaquinone 8 [cytosol] + 3.8 H+ [cytosol] + NADH [cytosol] → 2-Demethylmenaquinol 8 [cytosol] + NAD+ [cytosol] + 2.8 H+ [extracellular space]. NADH dehydrogenase (demethylmenaquinone-8 & 2.8 protons) (EC 1.6.5.3), encoded by WP_012769140.1 and WP_012885388.1 and WP_012885390.1 and WP_012885391.1 and WP_012885392.1 and WP_012885393.1 and WP_012885394.1 and WP_012885395.1 and WP_012885396.1 and WP_012885397.1 and WP_012885398.1 and WP_012885399.1 and WP_041164492.1.
- 2-Demethylmenaquinone 8 + H+ + NADH → 2-Demethylmenaquinol 8 + NAD+ in the cytosol. NADH dehydrogenase (demethylmenaquinone-8 & 0 protons), encoded by WP_012884295.1.
- H+ + NADPH + Ubiquinone-8 → NADP+ + Ubiquinol-8 in the cytosol. NADPH Quinone Reductase (Ubiquinone-8), encoded by WP_012883079.1 or WP_012886065.1.
- 2-Demethylmenaquinone 8 + H+ + NADPH → 2-Demethylmenaquinol 8 + NADP+ in the cytosol. NADPH Quinone Reductase (2-Demethylmenaquinone-8), encoded by WP_012883079.1.
- NAD+ + NADPH → NADH + NADP+ in the cytosol. NAD transhydrogenase (EC 1.6.1.3), encoded by WP_029456516.1 or (WP_012884700.1 and WP_041164410.1).
- 2 H+ [cytosol] + Nitrate [cytosol] + Ubiquinol-8 [cytosol] → H2O [cytosol] + Nitrite [cytosol] + Ubiquinone-8 [cytosol] + 2 H+ [extracellular space]. Nitrate reductase (Ubiquinol-8), encoded by WP_012884503.1 and WP_012884504.1 and WP_012884505.1 and WP_012884506.1.
- 2 H+ [cytosol] + Nitrate [cytosol] + Ubiquinol-8 [cytosol] → H2O [cytosol] + Nitrite [cytosol] + Ubiquinone-8 [cytosol] + 2 H+ [periplasm]. Nitrate reductase (Ubiquinol-8) (periplasm), encoded by WP_012884503.1 and WP_012884504.1 and WP_012884505.1 and WP_012884506.1.
- H+ + NADPH + Ubiquinone → NADP+ + Ubiquinol in the cytosol. QRr, encoded by WP_012884118.1.
- FADH2 + Ubiquinone-8 → FAD + Ubiquinol-8 in the cytosol. Succinate dehyrdogenase, encoded by WP_012883904.1 and WP_012883905.1 and WP_012883906.1 and WP_012883907.1.
- NADH [cytosol] + NADP+ [cytosol] + 2 H+ [extracellular space] → 2 H+ [cytosol] + NAD+ [cytosol] + NADPH [cytosol]. NAD(P) transhydrogenase (EC 1.6.1.1), encoded by WP_012884700.1 and WP_041164410.1.
- NADH [cytosol] + NADP+ [cytosol] + 2 H+ [periplasm] → 2 H+ [cytosol] + NAD+ [cytosol] + NADPH [cytosol]. NAD(P) transhydrogenase (periplasm) (EC 1.6.1.1), encoded by WP_012884700.1 and WP_041164410.1.
- H+ + NADPH + Oxidized thioredoxin → NADP+ + Reduced thioredoxin in the cytosol. Thioredoxin reductase (NADPH) (EC 1.8.1.9), encoded by WP_012883251.1 or WP_012884966.1 or WP_012885927.1 or (WP_012884966.1 and WP_012885927.1) or (WP_012884966.1 and WP_012886502.1).
- 2 H+ [cytosol] + Menaquinol 8 [cytosol] + 0.5 O2 [cytosol] → H2O [cytosol] + Menaquinone 8 [cytosol] + 2 H+ [periplasm]. Cytochrome oxidase bd (menaquinol-8: 2 protons) (periplasm), encoded by WP_012883913.1 and WP_012883914.1.
- Formate [cytosol] + 3 H+ [cytosol] + Menaquinone 8 [cytosol] → CO2 [cytosol] + Menaquinol 8 [cytosol] + 2 H+ [extracellular space]. Formate Dehydrogenase (menaquinone-8: 2 protons) (EC 1.2.2.1), encoded by (WP_012885215.1 and WP_012885369.1 and WP_012885370.1) or (WP_012885368.1 and WP_012885369.1 and WP_012885370.1).
- Menaquinol 8 [cytosol] + Dimethyl sulfoxide [periplasm] → Menaquinone 8 [cytosol] + Dimethyl sulfide [periplasm] + H2O [periplasm]. Dimethyl sulfoxide reductase (Menaquinol 8) (periplasm), no gene assigned.
- 2 H+ [cytosol] + Menaquinone 8 [cytosol] + Formate [periplasm] → Menaquinol 8 [cytosol] + CO2 [periplasm] + H+ [periplasm]. Formate Dehydrogenase (menaquinone-8) (periplasm), encoded by (WP_012885368.1 and WP_012885369.1) or (WP_012885215.1 and WP_012885216.1 and WP_012885370.1) or (WP_012885215.1 and WP_012885369.1 and WP_012885370.1) or (WP_012885368.1 and WP_012885369.1 and WP_012885370.1).
- 2 H+ [cytosol] + Menaquinol 8 [cytosol] + Nitrate [cytosol] → H2O [cytosol] + Menaquinone 8 [cytosol] + Nitrite [cytosol] + 2 H+ [extracellular space]. Nitrate reductase (Menaquinol-8), encoded by WP_012884503.1 and WP_012884504.1 and WP_012884505.1 and WP_012884506.1.
- 2 H+ [cytosol] + Menaquinone 8 [cytosol] + Formate [periplasm] → CO2 [cytosol] + Menaquinol 8 [cytosol] + H+ [periplasm]. Formate Dehydrogenase (menaquinone-8) (periplasm) (EC 1.2.2.1), encoded by (WP_012885215.1 and WP_012885369.1 and WP_012885370.1) or (WP_012885368.1 and WP_012885369.1 and WP_012885370.1).
- 2 H+ [cytosol] + Menaquinol 8 [cytosol] + Nitrate [cytosol] → H2O [cytosol] + Menaquinone 8 [cytosol] + Nitrite [cytosol] + 2 H+ [periplasm]. Nitrate reductase (Menaquinol-8) (periplasm), encoded by WP_012884503.1 and WP_012884504.1 and WP_012884505.1 and WP_012884506.1.
- Glycerol 3-phosphate + Menaquinone 8 → Dihydroxyacetone phosphate + Menaquinol 8 in the cytosol. Glycerol-3-phosphate dehydrogenase (menaquinone-8), encoded by WP_012886454.1 and WP_012886455.1.
- Menaquinol 8 [cytosol] + Tetrathionate [periplasm] → Menaquinone 8 [cytosol] + 2 H+ [periplasm] + 2 Thiosulfate [periplasm]. Tetrathionate Dehydrogenase menaquinone 8  periplasm, no gene assigned.
- 2 H+ [cytosol] + H2 [cytosol] + Menaquinone 8 [cytosol] → Menaquinol 8 [cytosol] + 2 H+ [periplasm]. Hydrogenase (menaquinone8: 2 protons) (periplasm), encoded by (WP_012885382.1 and WP_012885385.1) or (WP_012885382.1 and WP_012885383.1 and WP_012885384.1 and WP_012885385.1).
- Menaquinol 8 [cytosol] + H+ [periplasm] + Trimethylamine N-oxide [periplasm] → Menaquinone 8 [cytosol] + H2O [periplasm] + Trimethylamine [periplasm]. Trimethylamine N-oxide reductase (menaquinol 8) (periplasm), no gene assigned.
- L-Lactate + Menaquinone 8 → Menaquinol 8 + Pyruvate in the cytosol. L-Lactate dehydrogenase (menaquinone) (EC 1.1.2.3), encoded by WP_012884437.1 and WP_012884438.1 and WP_041164884.1.
- H+ + Menaquinone 8 + NADH → Menaquinol 8 + NAD+ in the cytosol. NADH dehydrogenase (menaquinone-8 & 0 protons), encoded by WP_012884295.1 or WP_012885163.1.
- 4 H+ [cytosol] + Menaquinone 8 [cytosol] + NADH [cytosol] → Menaquinol 8 [cytosol] + NAD+ [cytosol] + 3 H+ [periplasm]. NADH dehydrogenase (menaquinone-8 & 3 protons) (periplasm) (EC 1.6.5.3), encoded by WP_012769140.1 and WP_012885388.1 and WP_012885390.1 and WP_012885391.1 and WP_012885392.1 and WP_012885393.1 and WP_012885394.1 and WP_012885395.1 and WP_012885396.1 and WP_012885397.1 and WP_012885398.1 and WP_012885399.1 and WP_041164492.1.
- 3 H+ [cytosol] + Menaquinone 8 [cytosol] + NADH [cytosol] → Menaquinol 8 [cytosol] + NAD+ [cytosol] + 2 H+ [extracellular space]. NADH dehydrogenase (menaquinone-8 & 2 protons) (EC 1.6.5.3), encoded by WP_012769140.1 and WP_012885388.1 and WP_012885390.1 and WP_012885391.1 and WP_012885392.1 and WP_012885393.1 and WP_012885394.1 and WP_012885395.1 and WP_012885396.1 and WP_012885397.1 and WP_012885398.1 and WP_012885399.1 and WP_041164492.1.
- H+ + Menaquinone 8 + NADPH → Menaquinol 8 + NADP+ in the cytosol. NADPH Quinone Reductase (Menaquinone-8), encoded by WP_012883079.1 or WP_012885163.1.
- Fumarate + Ubiquinol-8 → Ubiquinone-8 + Succinate in the cytosol. Fumarate reductase, encoded by WP_012886305.1 and WP_012886306.1 and WP_012886307.1 and WP_012886308.1.
- Ubiquinone-8 + Succinate → Fumarate + Ubiquinol-8 in the cytosol. Succinate dehydrogenase (irreversible), encoded by WP_012883904.1 and WP_012883905.1 and WP_012883906.1 and WP_012883907.1.